glucosinolate biosynthesis from trihomomethionine

Organism: Zea mays Ki11
Source: MaizeGDB_E2P2_Ki11 E2P2 pathway table (computationally predicted pathway/genome database)

Identifier: PWYQT-4472
Pathway class: Glucosinolate Biosynthesis
Linked pathways: 7-(methylsulfanyl)-2-oxoheptanoate -> aliphatic glucosinolate biosynthesis, side chain elongation cycle
Evidence in the reference record: experimental
References: PMID 19483696, 20303821, 18799661

Summary (from the reference record of this pathway):
Glucosinolates are nitrogen and sulfur containing secondary metabolites found mainly in the order Capparales, which includes crop plants such as oilseed rape, and the model plant Arabidopsis of the Brassicaceae family. Glucosinolates play an important role in plant defense. They also give the typical sharp taste and odor to many members of the Brassicaceae family such as mustard. Glucosinolates are derived from amino acids including methionine, phenylalanine and tyrosine, or tryptophan and are grouped into aliphatic, aromatic, and indolic glucosinolates, respectively. Most of our knowledge on glucosinolate metabolism came from studies in Arabidopsis. Arabidopsis accumulates over 30 different glucosinolates, of which the majority are aliphatic glucosinolates derived from chain elongated methionine (range from homomethionine to hexahomomethionine) (compare aliphatic glucosinolate biosynthesis, side chain elongation cycle). The profile of these glucosinolates varies a lot among Arabidopsis ecotypes, a result of allelic variation of the genes involved in glucosinolate biosynthesis. The conversion of aldoxime to thiohydroximate in glucosinolate biosynthesis involves the incorporation of reduced sulfur. Cysteine was previously suggested to be the sulfur-donor. Recent evidence indicates, however, glutathione is more likely to be the sulfur-donating molecule [PMID 19483696].

Reaction steps:
1. L-trihomomethionine + 2 dioxygen + 2 reduced [NADPH-hemoprotein reductase] => 3 H2O + CO2 + 2 oxidized [NADPH-hemoprotein reductase] + (E)-6-(methylthio)hexanaldoxime (EC 1.14.14; RXNQT-4310)
   no enzyme is linked to this step in the database
2. (E)-6-(methylthio)hexanaldoxime + dioxygen + a reduced [NADPH-hemoprotein reductase] => 1-aci-nitro-6-(methylsulfanyl)hexane + H2O + an oxidized [NADPH-hemoprotein reductase] (RXN-11416)
   no enzyme is linked to this step in the database
3. 1-aci-nitro-6-(methylsulfanyl)hexane + glutathione => (E)-1-(glutathion-S-yl)-N-hydroxy-ω-(methylsulfanyl)hexan-1-imine + H2O (RXN-11424; spontaneous)
4. (E)-1-(glutathion-S-yl)-N-hydroxy-ω-(methylsulfanyl)hexan-1-imine + H2O => (E)-1-(L-cysteinylglycin-S-yl)-N-hydroxy-ω-(methylsulfanyl)hexan-1-imine + L-glutamate (EC 3.4.19.16; RXN-11432)
   enzyme: glucosinolate gamma-glutamyl hydrolase, encoded by Zm00030ab053500, Zm00030ab099720, Zm00030ab207970, Zm00030ab218410
5. (E)-1-(L-cysteinylglycin-S-yl)-N-hydroxy-ω-(methylsulfanyl)hexan-1-imine + H2O => 6-(methylthio)hexyl-thiohydroximate + L-seryl-glycine (EC 4.4.1; RXN-11440)
   no enzyme is linked to this step in the database
6. UDP-α-D-glucose + 6-(methylthio)hexyl-thiohydroximate => H+ + 5-(methylthio)pentyldesulfoglucosinolate + UDP (EC 2.4.1.195; RXNQT-4325)
   no enzyme is linked to this step in the database
7. 5-(methylthio)pentyldesulfoglucosinolate + 3'-phosphoadenylyl-sulfate => adenosine 3',5'-bisphosphate + H+ + 5-(methylthio)pentyl-glucosinolate (EC 2.8.2; RXNQT-4330)
   enzyme: enzyme, encoded by Zm00030ab053300
8. 5-(methylthio)pentyl-glucosinolate + dioxygen + NADPH + H+ => 5-(methylsulfinyl)pentyl-glucosinolate + H2O + NADP+ (EC 1.14.13.237; RXNQT-4335)
   enzyme: aliphatic glucosinolate S-oxygenase, encoded by Zm00030ab022990, Zm00030ab198010, Zm00030ab299540, Zm00030ab299550
9. 5-(methylsulfinyl)pentyl-glucosinolate + dioxygen => 4-pentenylglucosinolate + methanesulfonate + H+ (EC 1.14.11; RXNQT-4344)
   no enzyme is linked to this step in the database

Genes (9): Zm00030ab053500, Zm00030ab099720, Zm00030ab207970, Zm00030ab218410, Zm00030ab053300, Zm00030ab022990, Zm00030ab198010, Zm00030ab299540, Zm00030ab299550
